CDP-diacylglycerol biosynthesis in Marinomonas profundi

Class: Phospholipid metabolism. Proteins placed by automatic annotation (unreviewed entries).

Sub-pathway: CDP-diacylglycerol from sn-glycerol 3-phosphate
Step 2 of 3: 1-acylglycerol-3-phosphate O-acyltransferase (EC 2.3.1.51). Genes: HGG82_14775 (A0A847QZP0), HGG82_13885 (A0A847RCE7)
  a 1-acyl-sn-glycero-3-phosphate + an acyl-CoA = a 1,2-diacyl-sn-glycero-3-phosphate + CoA [RHEA:19709]
Step 3 of 3: phosphatidate cytidylyltransferase (EC 2.7.7.41). Genes: HGG82_11320 (A0A847QX94)
  a 1,2-diacyl-sn-glycero-3-phosphate + CTP + H(+) = a CDP-1,2-diacyl-sn-glycerol + diphosphate [RHEA:16229]
